Organism: Homo sapiens
Evidence: text mining, prediction, high-throughput screens or automatic expansion of pathway diagrams; not curated as such by hand

Text-mined or predicted regulation:
- Transcription factors without a cited paper, each regulates transcription of [this gene product]: BATF, BCL11A, EBF1, IRF4, PAX5, POU2F2, TCF12, YY1 [ENCODE-distal]; CTCF, GATA3 [PAZAR, DoRothEA confidence D]; FOXA1, TFAP2C [ARACNe-GTEx, PAZAR, DoRothEA confidence D]

Target: ALDH3B2
Identifier: P48448
Protein name: Aldehyde dehydrogenase family 3 member B2